# Nitrogen metabolism - Geomonas subterranea
KEGG pathway gsub00910
Organism: Geomonas subterranea (Prokaryotes > Bacteria > Thermodesulfobacteriota > Geomonas)
The steps and any description are KEGG's general ones. This genome's genes are matched to them by orthology.
Class: Metabolism > Energy metabolism

[Dissimilatory nitrate reduction, nitrate => ammonia (module M00530, partly present)]
(1) Nitrate => Nitrite. Nitrite + Acceptor + H2O <=> Nitrate + Reduced acceptor (R00798, EC 1.7.99.-). Catalysed by nitrate reductase / nitrite oxidoreductase, alpha subunit: KP001_07265; nitrate reductase / nitrite oxidoreductase, beta subunit: narH (KP001_07270); nitrate reductase gamma subunit: KP001_07280. Alternatively: Nitrate + Hydroquinone <=> Nitrite + Quinone + H2O (R09497, EC 1.7.5.1). Catalysed by nitrate reductase / nitrite oxidoreductase, alpha subunit: KP001_07265; nitrate reductase / nitrite oxidoreductase, beta subunit: narH; nitrate reductase gamma subunit: KP001_07280.
(2) Nitrite => Ammonia. Ammonia + 2 H2O + 6 Ferricytochrome c <=> Nitrite + 6 Ferrocytochrome c + 6 H+ (R05712, EC 1.7.2.2). Catalysed by nitrite reductase (cytochrome c-552): KP001_05850, KP001_09460, KP001_09575.

[Further reactions]
* Nitrogen => Ammonia. 16 ATP + Nitrogen + 8 Reduced ferredoxin + 8 H+ + 16 H2O <=> 16 Orthophosphate + 16 ADP + 8 Oxidized ferredoxin + 2 Ammonia + Hydrogen (R05185, EC 1.18.6.1). Catalysed by nitrogenase molybdenum-iron protein alpha chain: nifD (KP001_05815), KP001_02250, KP001_02265, KP001_02280, KP001_02390; nitrogenase iron protein NifH: nifH (KP001_05820), KP001_02110, nifH (KP001_02135); nitrogenase molybdenum-iron protein beta chain: nifK (KP001_05810), KP001_02255, KP001_02260, KP001_02275, KP001_02395.
* Nitric oxide => Nitrous oxide. 2 Nitric oxide + 2 Ferrocytochrome c + 2 H+ <=> Nitrous oxide + 2 Ferricytochrome c + H2O (R00294, EC 1.7.2.5). Catalysed by nitric oxide reductase subunit C: KP001_00665; nitric oxide reductase subunit B: KP001_00660, KP001_15350.
* Carbamoyl phosphate => Carbamate. ATP + Carbamate <=> ADP + Carbamoyl phosphate (R01395, EC 2.7.2.2). Catalysed by carbamate kinase: arcC (KP001_09095).
* Ammonia => L-Glutamine. ATP + L-Glutamate + Ammonia <=> ADP + Orthophosphate + L-Glutamine (R00253, EC 6.3.1.2). Catalysed by glutamine synthetase: glnA (KP001_10225), KP001_10235.
* L-Glutamate <=> Ammonia. L-Glutamate + NAD+ + H2O <=> 2-Oxoglutarate + Ammonia + NADH + H+ (R00243, EC 1.4.1.2, 1.4.1.3). Catalysed by glutamate dehydrogenase (NAD(P)+): KP001_13970; glutamate dehydrogenase: KP001_06125, KP001_01325, KP001_08615.
* L-Glutamate <=> Ammonia. L-Glutamate + NADP+ + H2O <=> 2-Oxoglutarate + Ammonia + NADPH + H+ (R00248, EC 1.4.1.13, 1.4.1.3, 1.4.1.4). Catalysed by glutamate dehydrogenase (NAD(P)+): KP001_13970; glutamate dehydrogenase (NADP+): gdhA (KP001_15610); glutamate synthase (NADPH) large chain: gltB (KP001_08935); glutamate synthase (NADPH) small chain: KP001_08940, gltA (KP001_16610).
* L-Glutamine => L-Glutamate. 2 L-Glutamate + NADP+ <=> L-Glutamine + 2-Oxoglutarate + NADPH + H+ (R00114, EC 1.4.1.13). Catalysed by glutamate synthase (NADPH) large chain: gltB; glutamate synthase (NADPH) small chain: KP001_08940, gltA.
* CO2 => HCO3-. HCO3- + H+ <=> CO2 + H2O (R10092, EC 4.2.1.1). Catalysed by carbonic anhydrase: KP001_03970, KP001_21625.
* Hydroxylamine => Ammonia. Ammonia + NAD+ + H2O <=> Hydroxylamine + NADH + H+ (R00143, EC 1.7.99.1). Catalysed by hydroxylamine reductase: hcp (KP001_00655), hcp (KP001_08900), hcp (KP001_21185).
* 2-Nitropropane => Nitrite. Ethylnitronate + Oxygen + Reduced FMN <=> Acetaldehyde + Nitrite + FMN + H2O (R00025, EC 1.13.12.16). Catalysed by nitronate monooxygenase: KP001_01140.

[Other genes on the map]
* KP001_07285: NarK family nitrate/nitrite MFS transporter [K02575]
* KP001_02360: ABC transporter ATP-binding protein [K15579]

[Modules complete in this genome]
* Nitrogen fixation, nitrogen => ammonia (M00175)
